# activin signaling pathway

Organism: Chlorocebus sabaeus
Source: Rat Genome Database Pathway Ontology annotations
Evidence codes: ISO sequence orthology

Activins are members of the TGF-beta superfamily of growth factors. The pathway plays important roles in embryonic development, inflammation and reproductive biology. Deregulation of activin signaling contributes to a number of pathological conditions.

Genes annotated directly (8):
- ACVR1 (activin A receptor type 1): ISO from PID; ISO PMID:12770730
- ACVR1B (activin A receptor type 1B): ISO PMID:12770730
- ACVR2A (activin A receptor type 2A): ISO PMID:12770730
- ACVR2B (activin A receptor type 2B): ISO PMID:12770730
- ACVRL1 (activin A receptor like type 1): ISO from PID; ISO PMID:12770730
- FKBP1A (FKBP prolyl isomerase 1A): ISO from PID
- SMAD2 (SMAD family member 2): ISO PMID:12770730
- SMAD3 (SMAD family member 3): ISO PMID:12770730

Identifier: PW:0000331
Parent terms: is a transforming growth factor-beta superfamily mediated signaling pathway; is a signaling pathway pertinent to development
